# Quorum sensing - Candidatus Mycobacterium wuenschmannii
KEGG pathway mwu02024
Organism: Candidatus Mycobacterium wuenschmannii (Prokaryotes > Bacteria > Actinomycetota > Mycobacterium)
The steps and any description are KEGG's general ones. This genome's genes are matched to them by orthology.
Class: Cellular Processes > Cellular community - prokaryotes

Quorum sensing (QS) is a regulatory system that allows bacteria to share information about cell density and adjust gene expression accordingly. All QS bacteria produce and release chemical signal molecules called autoinducers (AIs) that increase in concentration as a function of cell density. The most commonly studied AIs belong to one of the following three categories: acylated homoserine lactones, also referred to as AI-1, used by Gram-negative bacteria; peptide signals, used by Gram-positive bacteria; and AI-2, used by both Gram-negative and Gram-positive bacteria. QS can be divided into at least 4 steps: production of AIs by the bacterial cell; release of AIs, either actively or passively, into the surrounding environment; recognition of AIs by specific receptors; and leading to changes in gene regulation once they exceed a threshold concentration. The processes controlled by QS include virulence, competence, conjugation, antibiotic production, motility, sporulation, and biofilm formation.

## Genes
  PT015_04715: anthranilate synthase component I [K01657; EC 4.1.3.27]
  PT015_07030: 3-deoxy-7-phosphoheptulonate synthase class II [K01626; EC 2.5.1.54]
  PT015_12085: response regulator [K07667]
  PT015_22895: glutamate decarboxylase [K01580; EC 4.1.1.15]
  PT015_22970: ABC transporter substrate-binding protein [K01999]
  PT015_07075: long-chain fatty acid--CoA ligase [K01897; EC 6.2.1.3]
  PT015_18470: long-chain fatty acid--CoA ligase [K01897; EC 6.2.1.3]
  fadD4 (PT015_09735): fatty-acid--CoA ligase FadD4 [K01897; EC 6.2.1.3]
  PT015_09855: AMP-binding protein [K01897; EC 6.2.1.3]
  crp (PT015_16100): cAMP-activated global transcriptional regulator CRP [K10914]
  ribD (PT015_03740): bifunctional diaminohydroxyphosphoribosylaminopyrimidine deaminase/5-amino-6-(5-phosphoribosylamino)uracil reductase RibD [K11752; EC 3.5.4.26, 1.1.1.193]
  PT015_01355: DMT family transporter [K09936]
  PT015_16045: ABC transporter substrate-binding protein [K15580]
  PT015_16040: ABC transporter permease [K15581]
  PT015_16035: ABC transporter permease [K15582]
  PT015_16030: ABC transporter ATP-binding protein [K10823, K15583]
  PT015_03250: ABC transporter substrate-binding protein [K02035]
  yidC (PT015_17490): membrane protein insertase YidC [K03217]
  secE (PT015_22090): preprotein translocase subunit SecE [K03073]
  secG (PT015_03890): preprotein translocase subunit SecG [K03075]
  secY (PT015_22590): preprotein translocase subunit SecY [K03076]
  yajC (PT015_03235): preprotein translocase subunit YajC [K03210]
  secA2 (PT015_05640): accessory Sec system translocase SecA2 [K03070; EC 7.4.2.8]
  secA (PT015_23945): preprotein translocase subunit SecA [K03070; EC 7.4.2.8]
  ftsY (PT015_01695): signal recognition particle-docking protein FtsY [K03110]
  ffh (PT015_01720): signal recognition particle protein [K03106; EC 3.6.5.4]

## Compounds on the reference map, across all species
Oxygen; Orthophosphate; Sulfate; Succinate semialdehyde; 4-Aminobutanoate; L-Noradrenaline; L-Adrenaline; L-Fucose; N-Butyryl-L-homoserine lactone; N-(3-Oxooctanoyl)homoserine lactone; N-Heptanoylhomoserine lactone; N-(3-Hydroxy-7-cis-tetradecenoyl)homoserine lactone; 2-Heptyl-3-hydroxy-quinolone; AI-2; 3',5'-Cyclic diGMP; CAI-1; N-Acyl-L-homoserine lactone; cis-11-Methyl-2-dodecenoic acid; 2-Heptyl-4(1H)-quinolone; N-(4-Coumaroyl)-L-homoserine lactone; (4S)-4-Hydroxy-5-phosphooxypentane-2,3-dione; N-(3-Hydroxybutanoyl)-L-homoserine lactone; N-Hexanoyl-L-homoserine lactone; N-(3-Oxohexanoyl)-L-homoserine lactone; N-Octanoyl-L-homoserine lactone; N-3-Hydroxyoctanoyl-L-homoserine lactone; N-3-Oxo-dodecanoyl-L-homoserine lactone; cis-2-Dodecenoic acid; AIP-1; CSP; CSP; Blp; SHP2; SHP3; cCF10; iCF10; cAD1; iAD1; ComX pheromone; PhrA pentapeptide; PhrC pentapeptide; PhrE pentapeptide; PhrF pentapeptide; PhrG pentapeptide; PhrH pentapeptide; PhrK pentapeptide; NprX peptide; PapR peptide; AIP-2; AIP-3; AIP-4; AgrD peptide; AgrD1 peptide; GBAP; R-THMF
